Organism: Streptomyces afghaniensis 772. Proteins placed by automatic annotation (unreviewed entries).

Member: enoyl-[acyl-carrier-protein] reductase (NADH) (EC 1.3.1.9). Genes: STAFG_5248 (S4MVF2)
  a 2,3-saturated acyl-[ACP] + NAD(+) = a (2E)-enoyl-[ACP] + NADH + H(+) [RHEA:10240]

Pathway: mycolic acid biosynthesis (lipid metabolism) in Streptomyces afghaniensis 772.
